A KEGG organism pathway
Organism: Oenococcus sicerae (Prokaryotes > Bacteria > Bacilli > Oenococcus)
Derived from the reference map by orthology, which does not show that the pathway is active here.

Reactions:
* 1-Acyl-sn-glycerol 3-phosphate => Phosphatidate. Phosphatidate + CoA <=> 1-Acyl-sn-glycerol 3-phosphate + Acyl-CoA (R02241, EC 2.3.1.51). Catalysed by 1-acyl-sn-glycerol-3-phosphate acyltransferase: DLJ48_07690.
* Acyl phosphate + sn-Glycerol 3-phosphate => 1-Acyl-sn-glycerol 3-phosphate. Acyl phosphate + sn-Glycerol 3-phosphate <=> 1-Acyl-sn-glycerol 3-phosphate + Orthophosphate (R12241, EC 2.3.1.275). Catalysed by acyl phosphate:glycerol-3-phosphate acyltransferase: plsY (DLJ48_07965).
* 1,2-Diacyl-sn-glycerol => Phosphatidate. ATP + 1,2-Diacyl-sn-glycerol <=> ADP + Phosphatidate (R02240, EC 2.7.1.107). Catalysed by diacylglycerol kinase (ATP): DLJ48_02750.
* Diglucosyldiacylglycerol => Glycerophosphoglycoglycerolipid. Phosphatidylglycerol + Diglucosyldiacylglycerol <=> 1,2-Diacyl-sn-glycerol + Glycerophosphoglycoglycerolipid (R05081, EC 2.7.8.20). Catalysed by lipoteichoic acid synthase: DLJ48_04010, DLJ48_05910.
* Digalactosyl-diacylglycerol => 1,2-Diacyl-3-beta-D-galactosyl-sn-glycerol. Digalactosyl-diacylglycerol + H2O <=> 1,2-Diacyl-3-beta-D-galactosyl-sn-glycerol + D-Galactose (R04470, EC 3.2.1.22). Catalysed by alpha-galactosidase: DLJ48_00350.
* 1,2-Diacyl-sn-glycerol => 1,2-Diacyl-3-alpha-D-glucosyl-sn-glycerol. UDP-glucose + 1,2-Diacyl-sn-glycerol <=> UDP + 1,2-Diacyl-3-alpha-D-glucosyl-sn-glycerol (R10850, EC 2.4.1.337). Catalysed by 1,2-diacylglycerol 3-alpha-glucosyltransferase: DLJ48_05890.
* 1,2-Diacyl-3-alpha-D-glucosyl-sn-glycerol => alpha-Kojibiosyldiacylglycerol. UDP-glucose + 1,2-Diacyl-3-alpha-D-glucosyl-sn-glycerol <=> UDP + alpha-Kojibiosyldiacylglycerol (R05164, EC 2.4.1.208). Catalysed by 1,2-diacylglycerol-3-alpha-glucose alpha-1,2-glucosyltransferase: DLJ48_05895.
* alpha-Kojibiosyldiacylglycerol => Glycerophosphoglycoglycerolipid. Phosphatidylglycerol + alpha-Kojibiosyldiacylglycerol <=> 1,2-Diacyl-sn-glycerol + Glycerophosphoglycoglycerolipid (R10849, EC 2.7.8.20). Catalysed by lipoteichoic acid synthase: DLJ48_04010, DLJ48_05910.
* D-Glycerate => 2-Phospho-D-glycerate. D-Glycerate + ATP <=> 2-Phospho-D-glycerate + ADP (R08572, EC 2.7.1.165). Catalysed by glycerate 2-kinase: DLJ48_07115.
* 3-Hydroxypropanal => Propane-1,3-diol. Propane-1,3-diol + NAD+ <=> 3-Hydroxypropanal + NADH + H+ (R03119, EC 1.1.1.202). Catalysed by 1,3-propanediol dehydrogenase: DLJ48_05040.
* Acyl-[acyl-carrier protein] => Acyl phosphate. Acyl-[acyl-carrier protein] + Orthophosphate <=> Acyl phosphate + Acyl-carrier protein (R12240, EC 2.3.1.274). Catalysed by phosphate acyltransferase: plsX (DLJ48_04990).

Compounds on the reference map, across all species:
UDP-glucose; Acyl-CoA; sn-Glycerol 3-phosphate; D-Glucose 1-phosphate; Glycerone phosphate; Glycerol; Fatty acid; Acyl-[acyl-carrier protein]; Glycerone; 3-Phospho-D-glycerate; D-Glycerate; Phosphatidate; Triacylglycerol; D-Glyceraldehyde; 2-Phospho-D-glycerate; 1,2-Diacyl-sn-glycerol; 1-Acyl-sn-glycerol 3-phosphate; 3-Hydroxypropanal; 1-Acylglycerol; Acyl phosphate; Propane-1,3-diol; 1,2-Diacyl-3-beta-D-galactosyl-sn-glycerol; 3-D-Glucosyl-1,2-diacylglycerol; 2-Acyl-3-O-(beta-D-galactosyl)-sn-glycerol; 1,2-Diacyl-3-[3-(alpha-D-N-acetylneuraminyl)-beta-D-galactosyl]-sn-glycerol; 3-beta-D-Galactosyl-sn-glycerol; Digalactosyl-diacylglycerol; Acyl1-monogalactosyl-diacylglycerol; Diglucosyldiacylglycerol; Glycerophosphoglycoglycerolipid; Lipoteichoic acid; 1,2-Diacyl-3-alpha-D-glucosyl-sn-glycerol; alpha-Kojibiosyldiacylglycerol; UDP-6-sulfoquinovose; Sulfoquinovosyldiacylglycerol; Glycerophosphoglycoglycerolipid; Lipoteichoic acid; 1,2-Diacyl-3-O-[beta-D-galactosyl-(1->6)-beta-D-galactosyl]-sn-glycerol

Name of this pathway: Glycerolipid metabolism - Oenococcus sicerae
KEGG pathway osi00561
Class: Metabolism > Lipid metabolism

Related pathways:
* Glycolysis / Gluconeogenesis; Fatty acid degradation; Glycerophospholipid metabolism
